Reactions with no subsystem in Halobacillus kuroshimensis DSM 18393
Subsystem of EMBL GEMs Halobacillus kuroshimensis DSM 18393, a genome-scale metabolic model of Halobacillus kuroshimensis DSM 18393. It holds 25 reactions and 19 genes.

1. Alcohol dehydrogenase (propanol), EC 1.1.1.202
   NAD+ + 1-Propanol <-> H+ + NADH + Propanal  (cytosol)
   Genes: WP_027953811.1

2. Alcohol dehydrogenase (butanol) NADP depnedent, EC 1.1.1, 1.1.1.-, 1.1.1.1
   NADP+ + Butanol -> Butanal + H+ + NADPH  (cytosol)
   Genes: WP_027955086.1

3. Cysteine transaminase irreversible, EC 2.6.1.3
   L-Glutamate + Mercaptopyruvate -> 2-Oxoglutarate + L-Cysteine  (cytosol)

4. SCYSSL
   2 Reduced glutathione + S-Sulfo-L-cysteine <-> L-Cysteine + Oxidized glutathione + H+ + Sulfite  (cytosol)

5. O succinylhomoserine lyase  L cysteine
   L-Cysteine + O-Succinyl-L-homoserine -> H+ + Succinate + L Cystathionine  (cytosol)
   Genes: WP_027953271.1

6. Cystathionine g lyase
   H2O + L Cystathionine -> 2-Oxobutanoate + L-Cysteine + Ammonium  (cytosol)
   Genes: WP_027956083.1

7. Biomass reaction
   0.000215957 10-Formyltetrahydrofolate + 0.497466 L-Alanine + 0.000215957 S-Adenosyl-L-methionine + 0.286451 L-Arginine + 0.233442 L-Asparagine + 0.233442 L-Aspartate + 52.4155 ATP + 0.00504062 Calcium + 0.00504062 Chloride + 0.000557809 CoA + 9.68419e-05 Co2+ + 0.129292 CTP + 0.000686609 Cu2+ + 0.0886878 L-Cysteine + 0.0253397 DATP + 0.0261638 DCTP + 0.0261638 DGTP + 0.0253397 DTTP + 0.000215957 FAD + 0.00650293 Fe2+ + 0.00756142 Fe3+ + 0.254849 L-Glutamine + 0.254849 L-Glutamate + 0.59329 Glycine + 0.208303 GTP + 47.0666 H2O + 0.0917461 L-Histidine + 0.281354 L-Isoleucine + 0.189029 Potassium + 0.436303 L-Leucine + 0.332324 L-Lysine + 0.148832 L-Methionine + 0.00840103 Magnesium + 0.000215957 5,10-Methylenetetrahydrofolate + 0.000669178 Mn2+ + 9.68419e-05 Menaquinol 8 + 0.00177318 NAD+ + 0.000432883 NADP+ + 0.179414 L-Phenylalanine + 0.214074 L-Proline + 0.000215957 Pyridoxal 5'-phosphate + 0.000215957 Riboflavin + 0.208977 L-Serine + 0.004201 Sulfate + 0.000215957 5,6,7,8-Tetrahydrofolate + 0.000215957 Thiamine diphosphate + 0.245675 L-Threonine + 0.0550478 L-Tryptophan + 0.133541 L-Tyrosine + 0.0968419 Undecaprenyl-diphospho-N-acetylmuramoyl-(N-acetylglucosamine)-L-ala-D-glu-meso-2,6-diaminopimeloyl-D-ala-D-ala + 0.139553 UTP + 0.409798 L-Valine + 0.000330231 Zinc -> 52.2462 ADP + 52.2462 H+ + 52.242 Phosphate + 0.749462 Diphosphate  (cytosol)

8. Cystathionine b lyase
   H2O + L Cystathionine -> L-Homocysteine + Ammonium + Pyruvate  (cytosol)
   Genes: WP_027953272.1

9. Cystathionine b synthase
   L-Homocysteine + L-Serine -> H2O + L Cystathionine  (cytosol)
   Genes: WP_027956084.1

10. 3 hydroxyacyl CoA dehydratase  3 hydroxydodecanoyl CoA
   (S)-3-Hydroxydodecanoyl-CoA <-> H2O + Trans Dodec 2 enoyl CoA  (cytosol)
   Genes: WP_027954323.1 or WP_027955201.1

11. NAD(P)H-flavin oxidoreductase, EC 1.5.1.39
   Reduced FMN + NADP+ -> FMN + H+ + NADPH  (cytosol)
   Genes: WP_027953672.1 or WP_027956828.1

12. Ferredoxin : nadp reductase
   H+ + NADH + 2 NADP+ + Ferredoxin (reduced form 4:2) -> NAD+ + 2 NADPH + Ferredoxin (oxidized form 4:2)  (cytosol)
   Genes: WP_027953573.1

13. 3 hydroxyacyl CoA dehydrogenase  acetoacetyl CoA
   Acetoacetyl-CoA + H+ + NADH <-> NAD+ + S 3 Hydroxybutyryl CoA  (cytosol)
   Genes: WP_027954698.1 or WP_027956404.1

14. 3 hydroxyacyl CoA dehydratase  3 hydroxybutanoyl CoA
   S 3 Hydroxybutyryl CoA <-> Crotonoyl-CoA + H2O  (cytosol)
   Genes: WP_027954323.1 or WP_027955201.1

15. IMP cyclohydrolase, EC 3.5.4.10
   5-Formamido-1-(5-phospho-D-ribosyl)imidazole-4-carboxamide -> H2O + IMP  (cytosol)
   Genes: WP_027955725.1

16. 3-ketoacyl-CoA thiolase, EC 2.3.1.9
   3-Oxohexanoyl-CoA + CoA -> Acetyl-CoA + Butanoyl-CoA  (cytosol)
   Genes: WP_027956732.1

17. Hydroxymethylglutaryl CoA synthase (ir), EC 2.3.3.10
   Acetoacetyl-CoA + Acetyl-CoA + H2O -> CoA + H+ + Hydroxymethylglutaryl CoA  (cytosol)

18. 3-ketoacyl-CoA thiolase, EC 2.3.1.9
   3-Oxooctanoyl-CoA + CoA -> Acetyl-CoA + Hexanoyl-CoA (n-C6:0CoA)  (cytosol)
   Genes: WP_027956732.1

19. 3-ketoacyl-CoA thiolase, EC 2.3.1.9
   3-Oxodecanoyl-CoA + CoA -> Acetyl-CoA + Octanoyl-CoA (n-C8:0CoA)  (cytosol)
   Genes: WP_027956732.1

20. 3-ketoacyl-CoA thiolase, EC 2.3.1.9
   3-Oxododecanoyl-CoA + CoA -> Acetyl-CoA + Decanoyl-CoA (n-C10:0CoA)  (cytosol)
   Genes: WP_027956732.1

21. 3-ketoacyl-CoA thiolase, EC 2.3.1.9
   3-Oxotetradecanoyl-CoA + CoA -> Acetyl-CoA + Dodecanoyl-CoA (n-C12:0CoA)  (cytosol)
   Genes: WP_027956732.1

22. 3-ketoacyl-CoA thiolase, EC 2.3.1.9
   3-Oxohexadecanoyl-CoA + CoA -> Acetyl-CoA + Tetradecanoyl-CoA (n-C14:0CoA)  (cytosol)
   Genes: WP_027956732.1

23. Methylmalonate semialdehyde dehydrogenase
   CoA + NAD+ + 2R 2 Methyl 3 oxopropanoate -> CO2 + NADH + Propanoyl-CoA  (cytosol)
   Genes: WP_027953571.1

24. Phosphoglycerate kinase
   3-Phospho-D-glyceroyl phosphate + ADP <-> 3-Phospho-D-glycerate + ATP  (cytosol)
   Genes: WP_027956326.1

25. Phosphoglycerate mutase, EC 5.4.2.12
   3-Phospho-D-glycerate <-> D-Glycerate 2-phosphate  (cytosol)
   Genes: WP_027956328.1 or WP_027956382.1